A KEGG organism pathway
Organism: Methylocaldum gracile subsp. desertum (Prokaryotes > Bacteria > other Gammaproteobacteria > Methylocaldum)
Projected from a reference pathway through KEGG orthologs, so not all of it need apply to this organism.
Only part of this genome's gene assignments is listed here.

## Reactions
5-(5-Phospho-D-ribosylaminoformimino)-1-(5-phosphoribosyl)-imidazole-4-carboxamide <=> N-(5'-Phospho-D-1'-ribulosylformimino)-5-amino-1-(5''-phospho-D-ribosyl)-4-imidazolecarboxamide (R04640, EC 5.3.1.16). Catalysed by phosphoribosylformimino-5-aminoimidazole carboxamide ribotide isomerase: hisA (ACR2R6_21435).
L-Glutamate + L-Cysteine => gamma-L-Glutamyl-L-cysteine. ATP + L-Glutamate + L-Cysteine <=> ADP + Orthophosphate + gamma-L-Glutamyl-L-cysteine (R00894, EC 6.3.2.2). Catalysed by glutamate---cysteine ligase: gshA (ACR2R6_11155).

Name of this pathway: Histidine metabolism - Methylocaldum gracile subsp. desertum
KEGG pathway mgrd00340
Class: Metabolism > Amino acid metabolism
